Burkholderia pseudomallei MSHR520
=================================

Carbohydrate-active enzymes of this genome, by CAZy family (locus or protein name [GenBank protein]).
Taxonomy ID: 1249659
Lineage: cellular organisms; Bacteria; Pseudomonadati; Pseudomonadota; Betaproteobacteria; Burkholderiales; Burkholderiaceae; Burkholderia; pseudomallei group; Burkholderia pseudomallei
Glycoside Hydrolases (GH) in 41 proteins; GlycosylTransferases (GT) in 74 proteins; Carbohydrate Esterases (CE) in 4 proteins; Auxiliary Activitys (AA) in 4 proteins; Carbohydrate-Binding Modules (CBM) in 13 proteins

GH2 (1): BBX_3342 [AHK65326.1]
GH3 (3): BBX_4175 [AHK67677.1]; BBX_2490 [AHK64957.1]; BBX_1418 [AHK66498.1]
GH8 (1): BBX_4093 (BcsZ) [AHK67613.1]
GH13 (1): BBX_2553 (TreS) [AHK65764.1]
GH15 (1): BBX_2871 [AHK66686.1]
GH15+CBM20 (1): BBX_5204 (CgA) [AHK67542.1]
GH16 (1): BBX_2153 [AHK66994.1]
GH18+CBM5+CBM5 (1): BBX_2224 [AHK64665.1]
GH20 (1): BBX_3428 (ChB) [AHK63844.1]
GH23 (3): BBX_1216 [AHK65918.1]; BBX_115 [AHK65310.1]; BBX_3997 [AHK69359.1]
GH23+CBM50+CBM50 (1): BBX_2611 [AHK65487.1]
GH24 (1): BBX_1680 [AHK64222.1]
GH32 (1): BBX_5607 [AHK69905.1]
GH36 (1): BBX_4702 (fragment) [AHK67458.1]
GH37 (1): BBX_5738 [AHK69334.1]
GH39 (2): BBX_4553 [AHK69865.1]; BBX_2431 [AHK65512.1]
GH68 (1): BBX_5608 (LsdA) [AHK68998.1]
GH73 (2): BBX_5165 [AHK69510.1]; BBX_99 (FlgJ) [AHK67126.1]
GH77 (1): BBX_2557 (MalQ) [AHK65459.1]
GH79 (1): BBX_2548 [AHK63896.1]
GH87 (1): BBX_2736 [AHK66977.1]
GH92 (1): BBX_5220 [AHK68302.1]
GH102 (1): BBX_767 [AHK66669.1]
GH103 (1): BBX_1331 (MltB) [AHK64762.1]
GH104 (1): BBX_1465 [AHK64489.1]
GH176 (1): BBX_5702 [AHK67769.1]
GHnc (4): BBX_330 [AHK67299.1]; BBX_5838 [AHK67489.1]; BBX_491 (RlpA) [AHK64063.1]; BBX_1915 [AHK65386.1]
GHnc+GH13 (1): BBX_2552 [AHK64819.1]
GT1 (1): BBX_5601 [AHK68572.1]
GT2 (20): BBX_4889 [AHK69097.1]; BBX_5489 [AHK67598.1]; BBX_2849 [AHK64183.1]; BBX_1168 [AHK64477.1]; BBX_1167 [AHK66480.1]; BBX_5807 [AHK67590.1]; BBX_4894 [AHK68999.1]; BBX_1177 [AHK65557.1]; BBX_4802 [AHK68799.1]; BBX_3815 [AHK69530.1]; BBX_1727 [AHK64422.1]; BBX_4602 [AHK69736.1]; BBX_6201 [AHK68316.1]; BBX_5604 [AHK69041.1]; BBX_4088 (BcsA) [AHK69316.1]; BBX_1170 [AHK65826.1]; BBX_4818 [AHK68061.1]; BBX_1952 (ArnC) [AHK64443.1]; BBX_5492 [AHK68554.1]; BBX_4396 [AHK68047.1]
GT2+GT2 (1): BBX_1169 [AHK65962.1]
GT4 (17): BBX_2779 [AHK67159.1]; BBX_3333 [AHK64843.1]; BBX_1924 [AHK65412.1]; BBX_3346 [AHK67148.1]; BBX_4392 [AHK69196.1]; BBX_2854 [AHK65164.1]; BBX_1071 [AHK66774.1]; BBX_2851 [AHK65897.1]; BBX_1482 [AHK66056.1]; BBX_4393 [AHK67402.1]; BBX_4885 [AHK69705.1]; BBX_1176 [AHK64900.1]; BBX_4892 [AHK69921.1]; BBX_3349 [AHK65078.1]; BBX_1040 [AHK64982.1]; BBX_455 [AHK65522.1]; BBX_1035 (fragment) [AHK67280.1]
GT4+GT4 (1): BBX_4203 [AHK67484.1]
GT9 (7): BBX_1257 (RfaC) [AHK67042.1]; BBX_3183 (RfaF) [AHK65480.1]; BBX_1180 (RfaC) [AHK65739.1]; BBX_4896 [AHK68292.1]; BBX_2850 (fragment) [AHK65107.1]; BBX_4893 [AHK67341.1]; BBX_2853 [AHK65126.1]
GT19 (1): BBX_1802 (LpxB) [AHK65693.1]
GT20 (2): BBX_2938 (OtsA) [AHK64648.1]; BBX_1480 (OtsA) [AHK64090.1]
GT21 (2): BBX_84 [AHK64082.1]; BBX_1491 [AHK64475.1]
GT28 (1): BBX_793 (MurG) [AHK64001.1]
GT30 (1): BBX_1182 [AHK66348.1]
GT41 (1): BBX_445 [AHK65411.1]
GT51 (6): BBX_616 [AHK64149.1]; BBX_5302 [AHK69808.1]; BBX_4950 [AHK68239.1]; BBX_1846 [AHK65621.1]; BBX_5941 (PbpC) [AHK68798.1]; BBX_862 (MtgA) [AHK64608.1]
GT60 (1): BBX_5111 [AHK68646.1]
GT83 (1): BBX_1955 [AHK65438.1]
GT104 (1): BBX_1421 [AHK66344.1]
GT107+GT107 (1): BBX_1034 (fragment) [AHK65004.1]
GT112 (1): BBX_3964 (TibC) [AHK68221.1]
GT119 (2): BBX_792 (FtsW) [AHK67064.1]; BBX_201 (MrdB) [AHK64435.1]
GT121 (1): BBX_2852 [AHK65589.1]
GTnc (3): BBX_5490 (fragment) [AHK69460.1]; BBX_1070 [AHK65630.1]; BBX_4395 [AHK69748.1]
GTnc+GT25 (1): BBX_5125 [AHK68837.1]
CE4 (1): BBX_1832 [AHK64999.1]
CE9 (1): BBX_3432 (NagA) [AHK63933.1]
CE11 (2): BBX_1056 [AHK64292.1]; BBX_800 (LpxC) [AHK64163.1]
AA10 (2): BBX_5556 [AHK68419.1]; BBX_426 [AHK66527.1]
CBM13+CBM13+AA5 (2): BBX_4167 [AHK69778.1]; BBX_2533 (fragment) [AHK65995.1]
CBM48+GH13 (3): BBX_2556 (TreZ) [AHK66386.1]; BBX_2555 (GlgX) [AHK65592.1]; BBX_2554 (GlgB) [AHK63958.1]
CBM50 (5): BBX_4270 [AHK68090.1]; BBX_2572 [AHK64707.1]; BBX_6076 [AHK68847.1]; BBX_1929 [AHK64990.1]; BBX_1985 [AHK66054.1]